Organism: Amycolatopsis saalfeldensis. Proteins placed by automatic annotation (unreviewed entries).

Sub-pathway: (S)-dihydroorotate from bicarbonate
Step 1 of 3: carbamoyl-phosphate synthase (glutamine-hydrolyzing) (EC 6.3.5.5); glutaminase (EC 3.5.1.2). Genes: carA (SAMN04489732_10992, A0A1H8XV31)
  hydrogencarbonate + L-glutamine + 2 ATP + H2O = carbamoyl phosphate + L-glutamate + 2 ADP + phosphate + 2 H(+) [RHEA:18633]
  L-glutamine + H2O = L-glutamate + NH4(+) [RHEA:15889]
Step 1 of 3: carbamoyl-phosphate synthase (glutamine-hydrolyzing) (EC 6.3.5.5); carbamoyl-phosphate synthase (ammonia) (EC 6.3.4.16). Genes: carB (SAMN04489732_10993, A0A1H8XVF4)
  hydrogencarbonate + L-glutamine + 2 ATP + H2O = carbamoyl phosphate + L-glutamate + 2 ADP + phosphate + 2 H(+) [RHEA:18633]
  hydrogencarbonate + NH4(+) + 2 ATP = carbamoyl phosphate + 2 ADP + phosphate + 2 H(+) [RHEA:18029]
Step 2 of 3: aspartate carbamoyltransferase (EC 2.1.3.2). Genes: pyrB (SAMN04489732_10989, A0A1H8XV85)
  carbamoyl phosphate + L-aspartate = N-carbamoyl-L-aspartate + phosphate + H(+) [RHEA:20013]
Step 3 of 3: dihydroorotase (EC 3.5.2.3). Genes: pyrC (SAMN04489732_10990, A0A1H8XVD8)
  (S)-dihydroorotate + H2O = N-carbamoyl-L-aspartate + H(+) [RHEA:24296]

Sub-pathway: orotate from (S)-dihydroorotate (quinone route)
Step 1 of 1: dihydroorotate dehydrogenase (quinone) (EC 1.3.5.2). Genes: pyrD (SAMN04489732_104204, A0A1H8VPJ7)
  (S)-dihydroorotate + a quinone = orotate + a quinol [RHEA:30187]

Sub-pathway: UMP from orotate
Step 1 of 2: orotate phosphoribosyltransferase (EC 2.4.2.10). Genes: pyrE (SAMN04489732_11942, A0A1H8YJ14)
  orotidine 5'-phosphate + diphosphate = orotate + 5-phospho-alpha-D-ribose 1-diphosphate [RHEA:10380]
Step 2 of 2: orotidine-5'-phosphate decarboxylase (EC 4.1.1.23). Genes: SAMN04489732_10994 (A0A1H8XV40)
  orotidine 5'-phosphate + H(+) = UMP + CO2 [RHEA:11596]

Not placed at a step:
Other members. Genes: SAMN04489732_103553 (A0A1H8UYY8)

Pathway: UMP biosynthesis via de novo pathway (pyrimidine metabolism) in Amycolatopsis saalfeldensis.
